D-ribose degradation in Fusarium pseudocircinatum

Class: Carbohydrate metabolism. Proteins placed by automatic annotation (unreviewed entries).

Sub-pathway: D-ribose 5-phosphate from beta-D-ribopyranose
Step 2 of 2: ribokinase (EC 2.7.1.15). Genes: FPCIR_5749 (A0A8H5P8X0), FPCIR_2582 (A0A8H5PLL2)
  D-ribose + ATP = D-ribose 5-phosphate + ADP + H(+) [RHEA:13697]
